# robo4
Organism: Xenopus tropicalis

Ligands in cell-cell communication lists:
1. anxa2: listed by ConnectomeDB2025; inferred from the human pair; PMID 29786451
2. slit2: listed by ConnectomeDB2025; inferred from the human pair; PMID 15894287
3. slit3: listed by ConnectomeDB2025; inferred from the human pair; PMID 19741192
4. unc5b: listed by ConnectomeDB2025; inferred from the human pair; PMID 21238923